A KEGG organism pathway
Organism: Acinetobacter dispersus (Prokaryotes > Bacteria > other Gammaproteobacteria > Acinetobacter)
Derived from the reference map by orthology, which does not show that the pathway is active here.
Only part of this genome's gene assignments is listed here.

Interactions and regulation (reference wiring, genes placed by orthology)
- adeS indirectly activates adeA, adeB and adeC.
- FPL17_14665 [ampC] inhibits beta-Lactam antibiotics.
- beta-Lactam antibiotics inhibits ponA, mrdA, ftsI and the complex of adeB/FPL17_07120 [acrB] + adeA/FPL17_07115 [acrA] + adeC/FPL17_08445 [tolC].
- bla inhibits beta-Lactam antibiotics.
- adeR indirectly activates adeA, adeB and adeC.

Genes
- nagZ (FPL17_16955): beta-N-acetylhexosaminidase [K01207; EC 3.2.1.52]
- FPL17_14665: beta-lactamase [K01467; EC 3.5.2.6]
- FPL17_07115: efflux RND transporter periplasmic adaptor subunit [K03585]
- ftsI (FPL17_15835): penicillin-binding protein PBP3 [K03587; EC 3.4.16.4]
- ponA (FPL17_15860): penicillin-binding protein PBP1a [K05366; EC 2.4.99.28, 3.4.16.4]
- mrdA (FPL17_00870): penicillin-binding protein 2 [K05515; EC 3.4.16.4]
- FPL17_08445: TolC family protein [K12340]
- bla (FPL17_06560): beta-lactamase class A [K17836; EC 3.5.2.6]
- FPL17_07120: efflux RND transporter permease subunit [K18138]
- adeS (FPL17_03035): two-component sensor histidine kinase AdeS [K18143; EC 2.7.13.3]
- adeR (FPL17_03025): efflux system DNA-binding response regulator AdeR [K18144]
- adeA (FPL17_03020): membrane fusion protein, multidrug efflux system [K18145]
- adeB (FPL17_03015): multidrug efflux pump [K18146]
- adeC (FPL17_03010): outer membrane protein, multidrug efflux system [K18147]

This pathway is beta-Lactam resistance - Acinetobacter dispersus.
KEGG pathway ads01501
Class: Human Diseases > Drug resistance: antimicrobial

The beta-lactam antibiotics are the most widely used group of antibiotics, which exert their effect by interfering with the structural crosslinking of peptidoglycans in bacterial cell walls. Over the past decades, a rapid increase in the number of beta-lactam-resistant clinical isolates is observed. Bacterial resistance to beta-lactam antibiotics can be achieved by any of the following strategies: producing inactivating enzymes called beta-lactamases, altering the beta-lactam targets of penicillin-binding proteins (PBPs), reducing transport of beta-lactams into the periplasmic space via changes in porins, and using the mechanisms for exclusion of beta-lactams by way of efflux pumps. Resistance may result from intrinsic properties of organisms, through gene mutations, and through plasmid- and transposon-specified genes.

Modules complete in this genome
- Multidrug resistance, efflux pump AdeABC (M00649)

Related pathways
- Peptidoglycan biosynthesis
